Pantothenate and CoA biosynthesis - Thermosphaera aggregans
KEGG pathway tag00770
Organism: Thermosphaera aggregans (Prokaryotes > Archaea > Thermoproteota > Thermosphaera)
Genes are placed on KEGG's reference pathway by orthology. The organism may not use every step.
Class: Metabolism > Metabolism of cofactors and vitamins

[Coenzyme A biosynthesis, archaea, 2-oxoisovalerate => 4-phosphopantoate => CoA (module M00914, partly present)]
1. 3-Methyl-2-oxobutanoic acid => 2-Dehydropantoate. 5,10-Methylenetetrahydrofolate + 3-Methyl-2-oxobutanoic acid + H2O <=> Tetrahydrofolate + 2-Dehydropantoate (R01226, EC 2.1.2.11). Catalysed by 3-methyl-2-oxobutanoate hydroxymethyltransferase: Tagg_0651.
2. 2-Dehydropantoate <=> (R)-Pantoate. (R)-Pantoate + NADP+ <=> 2-Dehydropantoate + NADPH + H+ (R02472, EC 1.1.1.169). Catalysed by 2-dehydropantoate 2-reductase: Tagg_0650.
3. (R)-Pantoate => (R)-4-Phosphopantoate. ATP + (R)-Pantoate <=> ADP + (R)-4-Phosphopantoate (R09378, EC 2.7.1.169). Catalysed by pantoate kinase: Tagg_0655.
4. (R)-4-Phosphopantoate => D-4'-Phosphopantothenate. ATP + (R)-4-Phosphopantoate + beta-Alanine <=> AMP + Diphosphate + D-4'-Phosphopantothenate (R09379, EC 6.3.2.36). Catalysed by 4-phosphopantoate---beta-alanine ligase: Tagg_0656.
5. D-4'-Phosphopantothenate => (R)-4'-Phosphopantothenoyl-L-cysteine. CTP + D-4'-Phosphopantothenate + L-Cysteine <=> CMP + Diphosphate + (R)-4'-Phosphopantothenoyl-L-cysteine (R04231, EC 6.3.2.5). Catalysed by phosphopantothenoylcysteine decarboxylase / phosphopantothenate---cysteine ligase: Tagg_0658.
6. (R)-4'-Phosphopantothenoyl-L-cysteine => Pantetheine 4'-phosphate. (R)-4'-Phosphopantothenoyl-L-cysteine <=> Pantetheine 4'-phosphate + CO2 (R03269, EC 4.1.1.36). Catalysed by phosphopantothenoylcysteine decarboxylase / phosphopantothenate---cysteine ligase: Tagg_0658.
7. Pantetheine 4'-phosphate <=> Dephospho-CoA. Reaction R03035. No gene is listed for this step.
8. Dephospho-CoA => CoA. GTP + Dephospho-CoA <=> GDP + CoA (R12608, EC 2.7.1.237). Catalysed by GTP-dependent dephospho-CoA kinase: Tagg_1373.

[Further reactions]
- L-Aspartate => beta-Alanine. L-Aspartate <=> beta-Alanine + CO2 (R00489, EC 4.1.1.11). Catalysed by tyrosine decarboxylase / aspartate 1-decarboxylase: Tagg_0191.
- 5,6-Dihydrouracil <=> Uracil. 5,6-Dihydrouracil + NAD+ <=> Uracil + NADH + H+ (R00977, EC 1.3.1.1). Catalysed by dihydropyrimidine dehydrogenase (NAD+) subunit PreA: Tagg_0303.

[Compounds on the reference map, across all species]
CoA; Pyruvate; L-Aspartate; Adenosine 3',5'-bisphosphate; L-Cysteine; beta-Alanine; Uracil; 3-Methyl-2-oxobutanoic acid; L-Valine; Acyl-carrier protein; 5,6-Dihydrouracil; (R)-Pantoate; Spermine; Pantetheine; Pantothenate; Dephospho-CoA; 2-Dehydropantoate; (R)-4-Dehydropantoate; (R)-3,3-Dimethylmalate; Pantetheine 4'-phosphate; 3-Ureidopropionate; D-4'-Phosphopantothenate; Apo-[acyl-carrier protein]; N-((R)-Pantothenoyl)-L-cysteine; (R)-2,3-Dihydroxy-3-methylbutanoate; (R)-4'-Phosphopantothenoyl-L-cysteine; 3-Aminopropanal; Pantothenol; (S)-2-Acetolactate; (R)-4-Phosphopantoate

[Related pathways]
- Glycolysis / Gluconeogenesis; Pyrimidine metabolism; Alanine, aspartate and glutamate metabolism; Cysteine and methionine metabolism; Arginine and proline metabolism; beta-Alanine metabolism; Propanoate metabolism
